Cyanoamino acid metabolism - Brachybacterium halotolerans subsp. kimchii
KEGG pathway bhh00460
Organism: Brachybacterium halotolerans subsp. kimchii (Prokaryotes > Bacteria > Actinomycetota > Brachybacterium)
The steps and any description are KEGG's general ones. This genome's genes are matched to them by orthology.
Class: Metabolism > Metabolism of other amino acids

Reactions:
Dhurrin => (S)-4-Hydroxymandelonitrile. Dhurrin + H2O <=> (S)-4-Hydroxymandelonitrile + beta-D-Glucose (R10035, EC 3.2.1.21). Catalysed by beta-glucosidase: Bra3105_08905; beta-glucosidase: Bra3105_08660.
Glycine <=> L-Serine. 5,10-Methylenetetrahydrofolate + Glycine + H2O <=> Tetrahydrofolate + L-Serine (R00945, EC 2.1.2.1). Catalysed by glycine hydroxymethyltransferase: Bra3105_17075.
Prunasin => Mandelonitrile. Prunasin + H2O <=> Mandelonitrile + D-Glucose (R02558, EC 3.2.1.21). Catalysed by beta-glucosidase: Bra3105_08905; beta-glucosidase: Bra3105_08660.
Amygdalin => Prunasin. Prunasin + D-Glucose <=> Amygdalin + H2O (R02985, EC 3.2.1.21). Catalysed by beta-glucosidase: Bra3105_08905; beta-glucosidase: Bra3105_08660.
Lotaustralin => (2R)-2-Hydroxy-2-methylbutanenitrile. Lotaustralin + H2O <=> (2R)-2-Hydroxy-2-methylbutanenitrile + beta-D-Glucose (R10039, EC 3.2.1.21). Catalysed by beta-glucosidase: Bra3105_08905; beta-glucosidase: Bra3105_08660.
Linamarin => Acetone cyanohydrin. Linamarin + H2O <=> Acetone cyanohydrin + beta-D-Glucose (R10040, EC 3.2.1.21). Catalysed by beta-glucosidase: Bra3105_08905; beta-glucosidase: Bra3105_08660.
